Peptidoglycan recycling in Bradyrhizobium oligotrophicum S58

Class: Cell wall biogenesis. Proteins placed by automatic annotation (unreviewed entries).

Member: anhydro-N-acetylmuramic acid kinase (EC 2.7.1.170). Genes: anmK (S58_36950, M4Z7Y7)
  1,6-anhydro-N-acetyl-beta-muramate + ATP + H2O = N-acetyl-D-muramate 6-phosphate + ADP + H(+) [RHEA:24952]
